Chorismate biosynthesis in Rhodovulum imhoffii

Class: Metabolic intermediate biosynthesis. Proteins placed by automatic annotation (unreviewed entries).

Sub-pathway: chorismate from D-erythrose 4-phosphate and phosphoenolpyruvate
Step 2 of 7: 3-dehydroquinate synthase (EC 4.2.3.4). Genes: aroB (C8N32_105117, A0A2T5BTI6)
  7-phospho-2-dehydro-3-deoxy-D-arabino-heptonate = 3-dehydroquinate + phosphate [RHEA:21968]
Step 3 of 7: 3-dehydroquinate dehydratase (EC 4.2.1.10). Genes: aroQ (C8N32_10277, A0A2T5BVF3)
  3-dehydroquinate = 3-dehydroshikimate + H2O [RHEA:21096]
Step 4 of 7: shikimate dehydrogenase (NADP(+)) (EC 1.1.1.25). Genes: aroE (C8N32_10945, A0A2T5BRM6)
  shikimate + NADP(+) = 3-dehydroshikimate + NADPH + H(+) [RHEA:17737]
Step 5 of 7: shikimate kinase (EC 2.7.1.71). Genes: aroK (C8N32_105116, A0A2T5BTL1)
  shikimate + ATP = 3-phosphoshikimate + ADP + H(+) [RHEA:13121]
Step 6 of 7: 3-phosphoshikimate 1-carboxyvinyltransferase (EC 2.5.1.19). Genes: aroA (C8N32_10633, A0A2T5BSU7)
  3-phosphoshikimate + phosphoenolpyruvate = 5-O-(1-carboxyvinyl)-3-phosphoshikimate + phosphate [RHEA:21256]
Step 7 of 7: chorismate synthase (EC 4.2.3.5). Genes: aroC (C8N32_12023, A0A2T5BPE2)
  5-O-(1-carboxyvinyl)-3-phosphoshikimate = chorismate + phosphate [RHEA:21020]
